Organism: Alkalibaculum sporogenes. Proteins placed by automatic annotation (unreviewed entries).

Sub-pathway: 5-amino-6-(D-ribitylamino)uracil from GTP
Step 2 of 4: diaminohydroxyphosphoribosylaminopyrimidine deaminase (EC 3.5.4.26); 5-amino-6-(5-phosphoribosylamino)uracil reductase (EC 1.1.1.193). Genes: ribD (GC105_13375, A0A6A7KBJ8)
  2,5-diamino-6-hydroxy-4-(5-phosphoribosylamino)-pyrimidine + H2O + H(+) = 5-amino-6-(5-phospho-D-ribosylamino)uracil + NH4(+) [RHEA:21868]
  5-amino-6-(5-phospho-D-ribitylamino)uracil + NADP(+) = 5-amino-6-(5-phospho-D-ribosylamino)uracil + NADPH + H(+) [RHEA:17845]

Sub-pathway: riboflavin from 2-hydroxy-3-oxobutyl phosphate and 5-amino-6-(D-ribitylamino)uracil
Step 1 of 2: 6,7-dimethyl-8-ribityllumazine synthase (EC 2.5.1.78). Genes: ribH (GC105_13360, A0A6A7KBI8)
  (2S)-2-hydroxy-3-oxobutyl phosphate + 5-amino-6-(D-ribitylamino)uracil = 6,7-dimethyl-8-(1-D-ribityl)lumazine + phosphate + 2 H2O + H(+) [RHEA:26152]

Pathway: riboflavin biosynthesis (cofactor biosynthesis) in Alkalibaculum sporogenes.
